Phosphatidylethanolamine biosynthesis in Echinicola strongylocentroti

Class: Phospholipid metabolism. Proteins placed by automatic annotation (unreviewed entries).

Sub-pathway: phosphatidylethanolamine from CDP-diacylglycerol
Step 2 of 2: phosphatidylserine decarboxylase (EC 4.1.1.65). Genes: psd (DN752_13635, A0A2Z4IIW5)
  a 1,2-diacyl-sn-glycero-3-phospho-L-serine + H(+) = a 1,2-diacyl-sn-glycero-3-phosphoethanolamine + CO2 [RHEA:20828]
